EMBL GEMs Geminocystis herdmanii PCC 6308: Inorganic Ion Transport and Metabolism
Organism: Geminocystis herdmanii PCC 6308
29 reactions and 37 genes.
The model file names no subsystems; reactions are grouped by the subsystem or pathway that their identifiers have in BiGG, VMH, KEGG or MetaCyc, so a group may be only a fragment of its pathway.

1. Calcium (Ca+2) transport out via proton antiport (periplasm) (CA2t3pp)
   Calcium [cytosol] + H+ [periplasm] → H+ [cytosol] + Calcium [periplasm]
   Genes: WP_017292716.1

2. Calcium / sodium antiporter (1:1) (CAt6pp)
   Calcium [cytosol] + Sodium [periplasm] ⇌ Sodium [cytosol] + Calcium [periplasm]

3. Chloride transport out via proton antiport (2:1) (periplasm) (CLt3_2pp)
   H+ [cytosol] + 2 Chloride [periplasm] → 2 Chloride [cytosol] + H+ [periplasm]
   Genes: WP_017294459.1

4. Cuprous Oxidase (Cu+1) (CU1Opp), EC 1.16.3
   4 Cu+ + 4 H+ + O2 → 4 Cu2+ + 2 H2O  (periplasm)
   Genes: WP_017293459.1

5. Iron (II) transport via ABC system (periplasm) (FE2abcpp)
   ATP [cytosol] + H2O [cytosol] + Fe2+ [periplasm] → ADP [cytosol] + Fe2+ [cytosol] + H+ [cytosol] + Phosphate [cytosol]
   Genes: WP_017294589.1

6. Fe-enterobactin transport via ABC system (periplasm) (FEENTERabcpp), EC 3.6.3.34
   ATP [cytosol] + H2O [cytosol] + Fe-enterobactin [periplasm] → ADP [cytosol] + Fe-enterobactin [cytosol] + H+ [cytosol] + Phosphate [cytosol]

7. Fe-enterobactin reduction (Fe(III)-unloading) (FEENTERR2)
   2 Fe-enterobactin + Reduced FMN → 2 Enterochelin + 2 Fe2+ + FMN + 2 H+  (cytosol)

8. Enterochelin transport (secretion periplasm) (FEENTERtex)
   Enterochelin [periplasm] + H+ [periplasm] → H+ [cytosol] + Enterochelin [extracellular space]

9. Ferroxidase (FEROpp), EC 1.16.3.1
   4 Fe2+ + 4 H+ + O2 → 4 Fe3+ + 2 H2O  (periplasm)
   Genes: WP_017293459.1

10. Iron (III) transport via ABC system (periplasm to cytoplasm) (FE3abcpp), EC 3.6.3.30
   ATP [cytosol] + H2O [cytosol] + Fe3+ [periplasm] → ADP [cytosol] + Fe3+ [cytosol] + H+ [cytosol] + Phosphate [cytosol]
   Genes: WP_017293141.1 and WP_017294529.1 and WP_017294624.1

11. Magnesium (Mg+2) ABC transporter (ubtake, periplasm) (MG2uabcpp), EC 3.6.3.2
   ATP [cytosol] + H2O [cytosol] + Magnesium [periplasm] → ADP [cytosol] + H+ [cytosol] + Magnesium [cytosol] + Phosphate [cytosol]
   Genes: WP_017293190.1 or WP_017293423.1

12. Manganese (Mn+2) transport out via proton antiport (periplasm) (MN2t3pp)
   Mn2+ [cytosol] + H+ [periplasm] → H+ [cytosol] + Mn2+ [periplasm]
   Genes: WP_017294789.1 or WP_017295624.1

13. Sodium transport out via proton antiport (cytoplasm to periplasm) (NAt3pp)
   Sodium [cytosol] + H+ [periplasm] → H+ [cytosol] + Sodium [periplasm]
   Genes: WP_017293920.1 or WP_017296064.1 or WP_017296122.1 or WP_026101910.1

14. Ammonia reversible transport (periplasm) (NH4tpp)
   Ammonium [periplasm] ⇌ Ammonium [cytosol]
   Genes: none (spontaneous)

15. O2 transport via diffusion (periplasm) (O2tpp)
   O2 [periplasm] ⇌ O2 [cytosol]
   Genes: none (spontaneous)

16. Phosphate transport via ABC system (uptake, periplasm) (PIuabcpp), EC 3.6.3.27
   ATP [cytosol] + H2O [cytosol] + Phosphate [periplasm] → ADP [cytosol] + H+ [cytosol] + 2 Phosphate [cytosol]
   Genes: (WP_017293965.1 and WP_017293966.1 and WP_017293967.1 and WP_017293969.1) or (WP_017293965.1 and WP_017293966.1 and WP_017293967.1 and WP_017293970.1) or (WP_017293965.1 and WP_017293966.1 and WP_017293967.1 and WP_017295946.1)

17. Salmochelin S4 Fe III transport via ABC system periplasm (SALCHS4FEabcpp)
   ATP [cytosol] + H2O [cytosol] + Salmochelin-S4-Fe-III [periplasm] → ADP [cytosol] + H+ [cytosol] + Phosphate [cytosol] + Salmochelin-S4-Fe-III [cytosol]

18. Salmochelin S4 Fe III reduction Fe III unloading (SALCHS4FER2)
   Reduced FMN + 2 Salmochelin-S4-Fe-III → 2 Fe2+ + FMN + 2 H+ + 2 Salmochelin-S4  (cytosol)

19. Salmochelin S4 transport secretion periplasm (SALCHS4tex)
   H+ [periplasm] + Salmochelin-S4 [periplasm] → H+ [cytosol] + Salmochelin-S4 [extracellular space]

20. Sulfate transport via ABC system (periplasm) (SULabcpp), EC 3.6.3.25
   ATP [cytosol] + H2O [cytosol] + Sulfate [periplasm] → ADP [cytosol] + H+ [cytosol] + Phosphate [cytosol] + Sulfate [cytosol]
   Genes: WP_017296465.1 and WP_017296467.1 and WP_017296468.1 and WP_017296469.1

21. Cobalt (Co+2) ABC transporter (periplasm) (COBALT2abcpp)
   ATP [cytosol] + Co2+ [cytosol] + H2O [cytosol] → ADP [cytosol] + H+ [cytosol] + Phosphate [cytosol] + Co2+ [periplasm]
   Genes: WP_017294383.1

22. Cobalt II transport via ABC system periplasm I (Cobalt2abcppI)
   ATP [cytosol] + H2O [cytosol] + Co2+ [periplasm] → ADP [cytosol] + Co2+ [cytosol] + H+ [cytosol] + Phosphate [cytosol]
   Genes: WP_017295401.1 and WP_017295426.1 and WP_026101837.1

23. Cobalt (Co+2) transport out via proton antiport (periplasm) (COBALT2t3pp)
   Co2+ [cytosol] + H+ [periplasm] → H+ [cytosol] + Co2+ [periplasm]
   Genes: WP_017294789.1 or WP_017295624.1

24. Potassium transport in via proton symport (periplasm) (Kt2pp)
   H+ [periplasm] + Potassium [periplasm] → H+ [cytosol] + Potassium [cytosol]
   Genes: WP_017294342.1 or (WP_017295795.1 and WP_017295847.1 and WP_026102152.1)

25. Potassium transport out via proton antiport (periplasm) (Kt3pp)
   Potassium [cytosol] + H+ [periplasm] → H+ [cytosol] + Potassium [periplasm]
   Genes: WP_017296196.1

26. Nickle (Ni+2) transport out via proton antiport (periplasm) (NI2t3pp)
   Nickel [cytosol] + H+ [periplasm] → H+ [cytosol] + Nickel [periplasm]
   Genes: WP_017294789.1 or WP_017295624.1

27. Nickel transport via ABC system (uptake, periplasm) (NI2uabcpp), EC 3.6.3.24
   ATP [cytosol] + H2O [cytosol] + Nickel [periplasm] → ADP [cytosol] + H+ [cytosol] + Nickel [cytosol] + Phosphate [cytosol]
   Genes: WP_017295401.1 and WP_017295426.1 and WP_026101837.1

28. Zinc (Zn+2) transport out via proton antiport (periplasm) (ZN2t3pp)
   Zinc [cytosol] + H+ [periplasm] → H+ [cytosol] + Zinc [periplasm]
   Genes: WP_017294789.1 or WP_017295624.1

29. Zinc (Zn+2) transport via ABC system (periplasm) (ZNabcpp), EC 3.6.3.5
   ATP [cytosol] + H2O [cytosol] + Zinc [periplasm] → ADP [cytosol] + H+ [cytosol] + Phosphate [cytosol] + Zinc [cytosol]
   Genes: WP_017293598.1 and WP_017296126.1 and WP_017296127.1

Genes: WP_017292716.1, WP_017294459.1, WP_017294383.1, WP_017295401.1, WP_017295426.1, WP_026101837.1, WP_017294789.1, WP_017295624.1, WP_017293459.1, WP_017294589.1, WP_017293141.1, WP_017294529.1, WP_017294624.1, WP_017294342.1, WP_017295795.1, WP_017295847.1, WP_026102152.1, WP_017296196.1, WP_017293190.1, WP_017293423.1, WP_017293920.1, WP_017296064.1, WP_017296122.1, WP_026101910.1, WP_017293965.1, WP_017293966.1, WP_017293967.1, WP_017293969.1, WP_017293970.1, WP_017295946.1, WP_017296465.1, WP_017296467.1, WP_017296468.1, WP_017296469.1, WP_017293598.1, WP_017296126.1, WP_017296127.1